Alanine and Aspartate Metabolism in Arcobacter lekithochrous LFT 1 7
Subsystem of EMBL GEMs Arcobacter lekithochrous LFT 1 7, a genome-scale metabolic model of Arcobacter lekithochrous LFT 1 7. It holds 7 reactions and 10 genes.
The model file names no subsystems; reactions are grouped by the subsystem or pathway that their identifiers have in BiGG, VMH, KEGG or MetaCyc, so a group may be only a fragment of its pathway.

- L-Alanine <-> D-Alanine in the cytosol. Alanine racemase (EC 5.1.1.1), encoded by WP_071625901.1.
- D-Alanine + FAD + H2O -> FADH2 + Ammonium + Pyruvate in the cytosol. D-Amino acid dehydrogenase (EC 1.4.99.1), encoded by WP_071625902.1 or WP_071626412.1.
- 2-Oxoglutarate + L-Alanine <-> L-Glutamate + Pyruvate in the cytosol. L-alanine transaminase (EC 2.6.1.2), encoded by WP_071625839.1 or WP_071626654.1.
- 2-Oxoglutarate + L-Aspartate <-> L-Glutamate + Oxaloacetate in the cytosol. Aspartate transaminase (EC 2.6.1.1), encoded by WP_071628158.1.
- L-Asparagine + H2O -> L-Aspartate + Ammonium in the cytosol. L-asparaginase (EC 3.5.1.38), encoded by WP_071626088.1.
- L-Aspartate + ATP + L-Glutamine + H2O -> AMP + L-Asparagine + L-Glutamate + H+ + Diphosphate in the cytosol. Asparagine synthase (glutamine-hydrolysing) (EC 6.3.5.4), encoded by WP_071626623.1.
- L-Aspartate -> Fumarate + Ammonium in the cytosol. L-aspartase (EC 4.3.1.1), encoded by WP_071625344.1 or WP_071625830.1.